# Riboflavin metabolism - Rhizorhabdus dicambivorans
KEGG pathway rdi00740
Organism: Rhizorhabdus dicambivorans (Prokaryotes > Bacteria > Alphaproteobacteria > Rhizorhabdus)
Derived from the reference map by orthology, which does not show that the pathway is active here.
Class: Metabolism > Metabolism of cofactors and vitamins

[Riboflavin biosynthesis, plants and bacteria, GTP => riboflavin/FMN/FAD (module M00125, partly present)]
(1) GTP => 2,5-Diamino-6-(5-phospho-D-ribosylamino)pyrimidin-4(3H)-one. GTP + 4 H2O <=> Formate + 2,5-Diamino-6-(5-phospho-D-ribosylamino)pyrimidin-4(3H)-one + 2 Orthophosphate (R00425, EC 3.5.4.25). Catalysed by GTP cyclohydrolase II: ribA (CMV14_23105); 3,4-dihydroxy 2-butanone 4-phosphate synthase / GTP cyclohydrolase II: CMV14_07450.
(2) 2,5-Diamino-6-(5-phospho-D-ribosylamino)pyrimidin-4(3H)-one => 5-Amino-6-(5'-phosphoribosylamino)uracil. Reaction R03459. No gene is listed for this step.
(3) 5-Amino-6-(5'-phosphoribosylamino)uracil => 5-Amino-6-(5'-phospho-D-ribitylamino)uracil. Reaction R03458. No gene is listed for this step.
(4) 5-Amino-6-(5'-phospho-D-ribitylamino)uracil => 5-Amino-6-(1-D-ribitylamino)uracil. Reaction R07280. No gene is listed for this step.
(5) New starting compound: D-Ribulose 5-phosphate => L-3,4-Dihydroxybutan-2-one 4-phosphate. D-Ribulose 5-phosphate <=> L-3,4-Dihydroxybutan-2-one 4-phosphate + Formate (R07281, EC 4.1.99.12). Catalysed by 3,4-dihydroxy 2-butanone 4-phosphate synthase / GTP cyclohydrolase II: CMV14_07450.
(6) 5-Amino-6-(1-D-ribitylamino)uracil + L-3,4-Dihydroxybutan-2-one 4-phosphate => 6,7-Dimethyl-8-(D-ribityl)lumazine. 5-Amino-6-(1-D-ribitylamino)uracil + L-3,4-Dihydroxybutan-2-one 4-phosphate <=> 6,7-Dimethyl-8-(D-ribityl)lumazine + 2 H2O + Orthophosphate (R04457, EC 2.5.1.78). Catalysed by 6,7-dimethyl-8-ribityllumazine synthase: CMV14_00065.
(7) 6,7-Dimethyl-8-(D-ribityl)lumazine => Riboflavin. 2 6,7-Dimethyl-8-(D-ribityl)lumazine <=> Riboflavin + 5-Amino-6-(1-D-ribitylamino)uracil (R00066, EC 2.5.1.9). Catalysed by riboflavin synthase: CMV14_00055.
(8) Riboflavin => FMN. ATP + Riboflavin <=> ADP + FMN (R00549, EC 2.7.1.26). Catalysed by riboflavin kinase / FMN adenylyltransferase: CMV14_14750, CMV14_23125.
(9) FMN => FAD. ATP + FMN <=> Diphosphate + FAD (R00161, EC 2.7.7.2). Catalysed by riboflavin kinase / FMN adenylyltransferase: CMV14_14750, CMV14_23125.

[Further reactions]
  FMN => Riboflavin. FMN + H2O <=> Riboflavin + Orthophosphate (R00548, EC 3.1.3.2). Catalysed by acid phosphatase (class A): CMV14_23595.
  Dimethylallyl diphosphate => Dimethylallyl phosphate. Dimethylallyl diphosphate + H2O <=> Dimethylallyl phosphate + Orthophosphate (R12896, EC 3.6.1.-). Catalysed by ADP-ribose diphosphatase: CMV14_22790.
